Organism: Pseudoduganella dura. Proteins placed by automatic annotation (unreviewed entries).

Member: cytochrome-c oxidase (EC 7.1.1.9). Genes: ctaD (GJV26_09005, A0A6I3X8H8), ccoN (GJV26_13915, A0A6I3XG94), ctaD (GJV26_22755, A0A6I3XNI2)
  4 Fe(II)-[cytochrome c] + O2 + 8 H(+)(in) = 4 Fe(III)-[cytochrome c] + 2 H2O + 4 H(+)(out) [RHEA:11436]
Other members. Genes: ccoP (GJV26_13900, A0A6I3XB67)

Pathway: oxidative phosphorylation (energy metabolism) in Pseudoduganella dura.
